L-threonine biosynthesis in Paracoccus limosus

Class: Amino-acid biosynthesis. Proteins placed by automatic annotation (unreviewed entries).

Sub-pathway: L-threonine from L-aspartate
Step 1 of 5: aspartate kinase (EC 2.7.2.4). Genes: GL279_01615 (A0A844H1F8)
  L-aspartate + ATP = 4-phospho-L-aspartate + ADP [RHEA:23776]
Step 2 of 5: aspartate-semialdehyde dehydrogenase (EC 1.2.1.11). Genes: asd (GL279_01885, A0A844H1B8)
  L-aspartate 4-semialdehyde + phosphate + NADP(+) = 4-phospho-L-aspartate + NADPH + H(+) [RHEA:24284]

Not placed at a step:
Other members. Genes: GL279_04325 (A0A844H662)
